MapMan bin: Multi-process regulation > circadian clock > evening element regulation > Evening complex (EC)
Species: Arabidopsis thaliana
Database: MapMan bin assignment (Mercator4 X4, Ensembl Plants 39)
Identifier: 27.1.5.3
Parent bin: Multi-process regulation > circadian clock > evening element regulation
Child terms with annotated genes: Multi-process regulation > circadian clock > evening element regulation > Evening complex (EC) > LUX component (2); Multi-process regulation > circadian clock > evening element regulation > Evening complex (EC) > ELF3 component (2); Multi-process regulation > circadian clock > evening element regulation > Evening complex (EC) > ELF4 component (5)

Multi-process regulation > circadian clock > evening element regulation > Evening complex (EC) > LUX component (2):
PCL1, BOA

Multi-process regulation > circadian clock > evening element regulation > Evening complex (EC) > ELF3 component (2):
AT3G21320, ELF3

Multi-process regulation > circadian clock > evening element regulation > Evening complex (EC) > ELF4 component (5):
- ELF4-L2 (ELF4-like 2)
- ELF4-L1 (ELF4-like 1)
- ELF4 (EARLY FLOWERING-like protein (DUF1313))
- ELF4-L3 (ELF4-like 3)
- ELF4-L4 (ELF4-like 4)
